UMP biosynthesis via de novo pathway in Candidatus Enterovibrio altilux

Class: Pyrimidine metabolism. Proteins placed by automatic annotation (unreviewed entries).

Sub-pathway: (S)-dihydroorotate from bicarbonate
Step 1 of 3: carbamoyl-phosphate synthase (glutamine-hydrolyzing) (EC 6.3.5.5); glutaminase (EC 3.5.1.2). Genes: carA (BTN50_1434, A0A291BA81)
  hydrogencarbonate + L-glutamine + 2 ATP + H2O = carbamoyl phosphate + L-glutamate + 2 ADP + phosphate + 2 H(+) [RHEA:18633]
  L-glutamine + H2O = L-glutamate + NH4(+) [RHEA:15889]
Step 1 of 3: carbamoyl-phosphate synthase (glutamine-hydrolyzing) (EC 6.3.5.5); carbamoyl-phosphate synthase (ammonia) (EC 6.3.4.16). Genes: carB (BTN50_1433, A0A291BA62)
  hydrogencarbonate + L-glutamine + 2 ATP + H2O = carbamoyl phosphate + L-glutamate + 2 ADP + phosphate + 2 H(+) [RHEA:18633]
  hydrogencarbonate + NH4(+) + 2 ATP = carbamoyl phosphate + 2 ADP + phosphate + 2 H(+) [RHEA:18029]
Step 2 of 3: aspartate carbamoyltransferase (EC 2.1.3.2). Genes: pyrB (BTN50_0375, A0A291B7C5)
  carbamoyl phosphate + L-aspartate = N-carbamoyl-L-aspartate + phosphate + H(+) [RHEA:20013]

Sub-pathway: orotate from (S)-dihydroorotate (quinone route)
Step 1 of 1: dihydroorotate dehydrogenase (quinone) (EC 1.3.5.2). Genes: pyrD (BTN50_0130, A0A291B6Q6)
  (S)-dihydroorotate + a quinone = orotate + a quinol [RHEA:30187]

Sub-pathway: UMP from orotate
Step 1 of 2: orotate phosphoribosyltransferase (EC 2.4.2.10). Genes: pyrE (BTN50_0844, A0A291B8M5)
  orotidine 5'-phosphate + diphosphate = orotate + 5-phospho-alpha-D-ribose 1-diphosphate [RHEA:10380]
Step 2 of 2: orotidine-5'-phosphate decarboxylase (EC 4.1.1.23). Genes: pyrF (BTN50_1938, A0A291BBI9)
  orotidine 5'-phosphate + H(+) = UMP + CO2 [RHEA:11596]
